Fatty acid biosynthesis in Paenibacillus elgii

Class: Lipid metabolism. Proteins placed by automatic annotation (unreviewed entries).

Member: beta-ketoacyl-[acyl-carrier-protein] synthase III (EC 2.3.1.180); branched-chain beta-ketoacyl-[acyl-carrier-protein] synthase (EC 2.3.1.300). Genes: fabH (AV654_33330, A0A163U0G5), fabH (AV654_27350, A0A163VLN8)
  malonyl-[ACP] + acetyl-CoA + H(+) = 3-oxobutanoyl-[ACP] + CO2 + CoA [RHEA:12080]
  2-methylpropanoyl-CoA + malonyl-[ACP] + H(+) = 4-methyl-3-oxopentanoyl-[ACP] + CO2 + CoA [RHEA:42268]
  3-methylbutanoyl-CoA + malonyl-[ACP] + H(+) = 5-methyl-3-oxohexanoyl-[ACP] + CO2 + CoA [RHEA:42272]
  (2S)-2-methylbutanoyl-CoA + malonyl-[ACP] + H(+) = (4S)-4-methyl-3-oxohexanoyl-[ACP] + CO2 + CoA [RHEA:42276]
Member: 3-oxoacyl-[acyl-carrier-protein] reductase (EC 1.1.1.100). Genes: AV654_33340 (A0A163U0H2), AV654_32960 (A0A163UCS2)
  a (3R)-hydroxyacyl-[ACP] + NADP(+) = a 3-oxoacyl-[ACP] + NADPH + H(+) [RHEA:17397]
Member: beta-ketoacyl-[acyl-carrier-protein] synthase I (EC 2.3.1.41); beta-ketoacyl-[acyl-carrier-protein] synthase II (EC 2.3.1.179). Genes: AV654_33350 (A0A161S235), AV654_11205 (A0A161S756), AV654_34840 (A0A163T3Q1)
  a fatty acyl-[ACP] + malonyl-[ACP] + H(+) = a 3-oxoacyl-[ACP] + holo-[ACP] + CO2 [RHEA:22836]
  (9Z)-hexadecenoyl-[ACP] + malonyl-[ACP] + H(+) = 3-oxo-(11Z)-octadecenoyl-[ACP] + holo-[ACP] + CO2 [RHEA:55040]
Other members. Genes: AV654_30155 (A0A163V491), AV654_17125 (A0A163YC88), acpP (AV654_33345, A0A165PV03)
